Fatty acid biosynthesis in Haliaeetus albicilla

Class: Lipid metabolism. Proteins placed by automatic annotation (unreviewed entries).

Member: 3-hydroxyacyl-[acyl-carrier-protein] dehydratase (EC 4.2.1.59); 3-oxoacyl-[acyl-carrier-protein] reductase (EC 1.1.1.100); beta-ketoacyl-[acyl-carrier-protein] synthase I (EC 2.3.1.41); [acyl-carrier-protein] S-malonyltransferase (EC 2.3.1.39); enoyl-[acyl-carrier-protein] reductase (NADPH, Re-specific) (EC 1.3.1.39); enoyl-[acyl-carrier-protein] reductase (EC 1.3.1.104); oleoyl-[acyl-carrier-protein] hydrolase (EC 3.1.2.14); [acyl-carrier-protein] S-acetyltransferase (EC 2.3.1.38). Genes: Fasn (HALALB_R15947, A0A7K7NP64)
  a (3R)-hydroxyacyl-[ACP] = a (2E)-enoyl-[ACP] + H2O [RHEA:13097]
  (3R)-hydroxydecanoyl-[ACP] = (2E)-decenoyl-[ACP] + H2O [RHEA:41860]
  a (3R)-hydroxyacyl-[ACP] + NADP(+) = a 3-oxoacyl-[ACP] + NADPH + H(+) [RHEA:17397]
  a fatty acyl-[ACP] + malonyl-[ACP] + H(+) = a 3-oxoacyl-[ACP] + holo-[ACP] + CO2 [RHEA:22836]
  holo-[ACP] + malonyl-CoA = malonyl-[ACP] + CoA [RHEA:41792]
  octanoyl-[ACP] + malonyl-[ACP] + H(+) = 3-oxodecanoyl-[ACP] + holo-[ACP] + CO2 [RHEA:41852]
  tetradecanoyl-[ACP] + malonyl-[ACP] + H(+) = 3-oxohexadecanoyl-[ACP] + holo-[ACP] + CO2 [RHEA:41900]
  hexanoyl-[ACP] + malonyl-[ACP] + H(+) = 3-oxooctanoyl-[ACP] + holo-[ACP] + CO2 [RHEA:41836]
  decanoyl-[ACP] + malonyl-[ACP] + H(+) = 3-oxododecanoyl-[ACP] + holo-[ACP] + CO2 [RHEA:41868]
  dodecanoyl-[ACP] + malonyl-[ACP] + H(+) = 3-oxotetradecanoyl-[ACP] + holo-[ACP] + CO2 [RHEA:41884]
  butanoyl-[ACP] + malonyl-[ACP] + H(+) = 3-oxohexanoyl-[ACP] + holo-[ACP] + CO2 [RHEA:41820]
  a 2,3-saturated acyl-[ACP] + NADP(+) = a (2E)-enoyl-[ACP] + NADPH + H(+) [RHEA:22564]
  (3R)-hydroxyhexadecanoyl-[ACP] = (2E)-hexadecenoyl-[ACP] + H2O [RHEA:41908]
  (2E)-butenoyl-[ACP] + NADPH + H(+) = butanoyl-[ACP] + NADP(+) [RHEA:41812]
  (3R)-hydroxyhexanoyl-[ACP] = (2E)-hexenoyl-[ACP] + H2O [RHEA:41828]
  3-oxodecanoyl-[ACP] + NADPH + H(+) = (3R)-hydroxydecanoyl-[ACP] + NADP(+) [RHEA:41856]
  (3R)-hydroxyoctanoyl-[ACP] = (2E)-octenoyl-[ACP] + H2O [RHEA:41844]
  3-oxobutanoyl-[ACP] + NADPH + H(+) = (3R)-hydroxybutanoyl-[ACP] + NADP(+) [RHEA:41804]
  (3R)-hydroxytetradecanoyl-[ACP] = (2E)-tetradecenoyl-[ACP] + H2O [RHEA:41892]
  (3R)-hydroxybutanoyl-[ACP] = (2E)-butenoyl-[ACP] + H2O [RHEA:41808]
  3-oxooctanoyl-[ACP] + NADPH + H(+) = (3R)-hydroxyoctanoyl-[ACP] + NADP(+) [RHEA:41840]
  (3R)-hydroxydodecanoyl-[ACP] = (2E)-dodecenoyl-[ACP] + H2O [RHEA:41876]
  3-oxohexadecanoyl-[ACP] + NADPH + H(+) = (3R)-hydroxyhexadecanoyl-[ACP] + NADP(+) [RHEA:41904]
  3-oxohexanoyl-[ACP] + NADPH + H(+) = (3R)-hydroxyhexanoyl-[ACP] + NADP(+) [RHEA:41824]
  hexadecanoyl-[ACP] + malonyl-[ACP] + H(+) = 3-oxooctadecanoyl-[ACP] + holo-[ACP] + CO2 [RHEA:41916]
  (2E)-octadecenoyl-[ACP] + NADPH + H(+) = octadecanoyl-[ACP] + NADP(+) [RHEA:41928]
  (2E)-octenoyl-[ACP] + NADPH + H(+) = octanoyl-[ACP] + NADP(+) [RHEA:41848]
  (3R)-hydroxyoctadecanoyl-[ACP] = (2E)-octadecenoyl-[ACP] + H2O [RHEA:41924]
  3-oxododecanoyl-[ACP] + NADPH + H(+) = (3R)-hydroxydodecanoyl-[ACP] + NADP(+) [RHEA:41872]
  (2E)-decenoyl-[ACP] + NADPH + H(+) = decanoyl-[ACP] + NADP(+) [RHEA:41864]
  (2E)-dodecenoyl-[ACP] + NADPH + H(+) = dodecanoyl-[ACP] + NADP(+) [RHEA:41880]
  tetradecanoyl-[ACP] + H2O = tetradecanoate + holo-[ACP] + H(+) [RHEA:30123]
  3-oxooctadecanoyl-[ACP] + NADPH + H(+) = (3R)-hydroxyoctadecanoyl-[ACP] + NADP(+) [RHEA:41920]
  (2E)-hexenoyl-[ACP] + NADPH + H(+) = hexanoyl-[ACP] + NADP(+) [RHEA:41832]
  (2E)-hexadecenoyl-[ACP] + NADPH + H(+) = hexadecanoyl-[ACP] + NADP(+) [RHEA:41912]
  acetyl-[ACP] + malonyl-[ACP] + H(+) = 3-oxobutanoyl-[ACP] + holo-[ACP] + CO2 [RHEA:41800]
  3-oxotetradecanoyl-[ACP] + NADPH + H(+) = (3R)-hydroxytetradecanoyl-[ACP] + NADP(+) [RHEA:41888]
  hexadecanoyl-[ACP] + H2O = hexadecanoate + holo-[ACP] + H(+) [RHEA:41932]
  (2E)-tetradecenoyl-[ACP] + NADPH + H(+) = tetradecanoyl-[ACP] + NADP(+) [RHEA:41896]
  holo-[ACP] + acetyl-CoA = acetyl-[ACP] + CoA [RHEA:41788]
Member: [acyl-carrier-protein] S-malonyltransferase (EC 2.3.1.39). Genes: Aft91 (HALALB_R05052, A0A7K7N253), Mcat (HALALB_R07366, A0A7K7NVY1)
  holo-[ACP] + malonyl-CoA = malonyl-[ACP] + CoA [RHEA:41792]
Member: very-long-chain (3R)-3-hydroxyacyl-CoA dehydratase (EC 4.2.1.134). Genes: Hacd1 (HALALB_R12441, A0A091PVT8), Hacd2 (HALALB_R01792, A0A7K7N0R5), Hacd3 (HALALB_R11908, A0A7K7ND88), Hacd4 (HALALB_R13901, A0A7K7NRA9)
  a very-long-chain (3R)-3-hydroxyacyl-CoA = a very-long-chain (2E)-enoyl-CoA + H2O [RHEA:45812]
  (3R)-hydroxyhexadecanoyl-CoA = (2E)-hexadecenoyl-CoA + H2O [RHEA:39159]
